RNA degradation - Cloacibacterium normanense
KEGG pathway cnr03018
Organism: Cloacibacterium normanense (Prokaryotes > Bacteria > Bacteroidota > Cloacibacterium)
Genes are placed on KEGG's reference pathway by orthology. The organism may not use every step.
Only part of this genome's gene assignments is listed here.
Class: Genetic Information Processing > Folding, sorting and degradation

## Genes
- pfkA (EB819_08985): 6-phosphofructokinase 1 [K00850; EC 2.7.1.11]
- ppk1 (EB819_08215): polyphosphate kinase [K00937; EC 2.7.4.1]
- recQ (EB819_04615): ATP-dependent DNA helicase RecQ [K03654; EC 5.6.2.4]
- dnaK (EB819_08210): molecular chaperone DnaK [K04043]
- groL (EB819_09770): chaperonin GroEL [K04077; EC 5.6.1.7]
- rnr (EB819_11240): ribonuclease R [K12573; EC 3.1.13.1]
- rny (EB819_06180): ribonucrease Y [K18682; EC 3.1.-.-]
